# Virion - Hepatitis viruses - Anarhichas minor (spotted wolffish)
KEGG pathway amir03272
Organism: Anarhichas minor (spotted wolffish) (Eukaryotes > Animals > Fishes > other Teleostei)
Projected from a reference pathway through KEGG orthologs, so not all of it need apply to this organism.
Only part of this genome's gene assignments is listed here.
Class: Genetic Information Processing > Information processing in viruses

Genes
* fap (142968231): dipeptidyl-peptidase 4 [K01278; EC 3.4.14.5]
* egfra (142956324): epidermal growth factor receptor [K04361; EC 2.7.10.1]
* 142946763: occludin [K06088]
* oclna (142969246): occludin [K06088]
* lamp1a (142933521): lysosomal-associated membrane protein 1/2 [K06528]
* tsg101a (142947327): ESCRT-I complex subunit TSG101 [K12183]
* chmp1a (142931648): charged multivesicular body protein 1 [K12197]
* chmp1b (142960710): charged multivesicular body protein 1 [K12197]
* 142962799: charged multivesicular body protein 1 [K12197]
* scarb1 (142951906): scavenger receptor class B, member 1 [K13885]
* ist1 (142969825): vacuolar protein sorting-associated protein IST1 [K19476]
